Lipoate biosynthesis in Bermanella marisrubri RED65

Genome GCF_012295615.1 (Gammaproteobacteria); 2 of 3 orthologous groups present.

- LipA, Lipoate synthase (COG0320; EC 2.8.1.8): HF888_RS13835 (WP_007018427.1, 357 aa)
  [[Fe-S] cluster scaffold protein carrying a second [4Fe-4S](2+) cluster] + N(6)-octanoyl-L-lysyl-[protein] + 2 oxidized [2Fe-2S]-[ferredoxin] + 2 S-adenosyl-L-methionine + 4 H(+) = [[Fe-S] cluster scaffold protein] + N(6)-[(R)-dihydrolipoyl]-L-lysyl-[protein] + 4 Fe(3+) + 2 hydrogen sulfide + 2 5'-deoxyadenosine + 2 L-methionine + 2 reduced [2Fe-2S]-[ferredoxin]
- LipB, Lipoate-protein ligase B (COG0321; EC 2.3.1.181): HF888_RS03375 (WP_007018852.1, 214 aa)
  octanoyl-[ACP] + L-lysyl-[protein] = N(6)-octanoyl-L-lysyl-[protein] + holo-[ACP] + H(+)
Not found in this genome: LplA (COG0095)
